Organism: Alloiococcus otitis ATCC 51267. Proteins placed by automatic annotation (unreviewed entries).

Member: tRNA (guanine(46)-N(7))-methyltransferase (EC 2.1.1.33). Genes: trmB (HMPREF9698_00040, K9EZ27)
  guanosine(46) in tRNA + S-adenosyl-L-methionine = N(7)-methylguanosine(46) in tRNA + S-adenosyl-L-homocysteine [RHEA:42708]

Pathway: N(7)-methylguanine-tRNA biosynthesis (trna modification) in Alloiococcus otitis ATCC 51267.
